Organism: Coffea canephora
Source: MapMan bin assignment (PLAZA 5.0)

SsRNA polymerase (1):
Cc08_g00760

Regulatory protein (3):
Cc00_g05920 Cc08_g01490 Cc08_g06190

Endoribonuclease (1):
Cc06_g07320

DRB4-DRB7.1 dsRNA-binding regulator complex (2):
Cc06_g07320, Cc06_g07300

MapMan bin: RNA processing > mRNA silencing > transacting siRNA pathway
Identifier: 16.9.1
Parent bin: RNA processing > mRNA silencing
Child terms with annotated genes: RNA processing > mRNA silencing > transacting siRNA pathway > ssRNA polymerase (RDR6) (1); RNA processing > mRNA silencing > transacting siRNA pathway > regulatory protein (CLSY3/4) (3); RNA processing > mRNA silencing > transacting siRNA pathway > endoribonuclease (DCL4) (1); RNA processing > mRNA silencing > transacting siRNA pathway > DRB4-DRB7.1 dsRNA-binding regulator complex (2)
